Valine, leucine, and isoleucine metabolism in Peptoniphilus timonensis JC401
Subsystem of AGORA2 Peptoniphilus timonensis JC401, a genome-scale metabolic model of Peptoniphilus timonensis JC401, version 2.01. It holds 6 reactions and 4 genes.
Reactions are grouped by the subsystem they have in other AGORA2 strains.

reaction | equation | compartment | EC | gene rule | PMID
ACOADH2: acyl-CoA dehydrogenase (Isobutiryl-CoA) | 2 isobutyryl-CoA(4-) + O2 => 2 2-Methylprop-2-enoyl-CoA + 2 H2O | cytoplasm | 1.3.8.1 | g.24182.CDS.1786 or g.24182.CDS.1050 or g.24182.CDS.144 | -
LLEUDr: L-leucine:NAD+ oxidoreductase(deaminating) | H2O + L-leucine + NAD+ <=> 4-methyl-2-oxopentanoate + H+ + NADH + Ammonium | cytoplasm | 1.4.1.9 | - | -
OIVD1r: 2-oxoisovalerate dehydrogenase (acylating; 4-methyl-2-oxopentaoate) | 4-methyl-2-oxopentanoate + CoA + NAD+ <=> CO2 + Isovaleryl-CoA + NADH | cytoplasm | 1.2.1.25 | - | -
MACCOAT: 2-Methylacetyl-CoA thiolase | 2-methylacetoacetyl-CoA(4-) + CoA => Acetyl-CoA + Propanoyl-CoA | cytoplasm | 2.3.1.16 | g.24182.CDS.773 | -
OIVD3: 2-oxoisovalerate dehydrogenase (acylating; 3-methyl-2-oxopentanoate) | 3-methyl-2-oxopentanoate + CoA + NAD+ => 2-methylbutanoyl-CoA(4-) + CO2 + NADH | cytoplasm | 1.2.1.25 | - | -
ACOAD20: (S)-2-methylbutanoyl-CoA:oxygen 2,3-oxidoreductase | 2 2-methylbutanoyl-CoA(4-) + O2 => 2 2-methylcrotonoyl-CoA(4-) + 2 H2O | cytoplasm | 1.3.8.1 | g.24182.CDS.144 or g.24182.CDS.1786 or g.24182.CDS.1050 | -